Pathway: Efferocytosis - Bradyrhizobium symbiodeficiens
KEGG pathway bsym04148
Organism: Bradyrhizobium symbiodeficiens (Prokaryotes > Bacteria > Alphaproteobacteria > Bradyrhizobium)
Genes are placed on KEGG's reference pathway by orthology. The organism may not use every step.
Class: Cellular Processes > Transport and catabolism

Genes:
  rocF (CIT39_21795): arginase [K01476; EC 3.5.3.1]
  CIT39_09505: Orn/Lys/Arg decarboxylase N-terminal domain-containing protein [K01581; EC 4.1.1.17]
  CIT39_01590: type III PLP-dependent enzyme [K01581; EC 4.1.1.17]
  petA (CIT39_05675): ubiquinol-cytochrome c reductase iron-sulfur subunit [K00411; EC 7.1.1.8]
